MapMan bin: Protein homeostasis > ubiquitin-proteasome system > membrane-associated protein degradation > CDC48-NPL4-UFD1 chaperone complex > component NPL4
Species: Beta vulgaris
Database: MapMan bin assignment (PLAZA 5.0)
Identifier: 19.2.4.1.3
Parent bin: Protein homeostasis > ubiquitin-proteasome system > membrane-associated protein degradation > CDC48-NPL4-UFD1 chaperone complex

Genes assigned to this bin (1):
- EL10Ac5g11643
